Carnitine metabolism in Halomonas binhaiensis

Class: Amine and polyamine metabolism. Proteins placed by automatic annotation (unreviewed entries).

Member: carnitine 3-dehydrogenase (EC 1.1.1.108). Genes: E4T21_09925 (A0A5C1NF39)
  carnitine + NAD(+) = 3-dehydrocarnitine + NADH + H(+) [RHEA:19265]
